Sulfate assimilation in Aspergillus phoenicis ATCC 13157

Class: Sulfur metabolism. Proteins placed by automatic annotation (unreviewed entries).

Member: sulfate adenylyltransferase (EC 2.7.7.4); adenylyl-sulfate kinase (EC 2.7.1.25). Genes: MET3 (M752DRAFT_279764, A0A370P5T7)
  sulfate + ATP + H(+) = adenosine 5'-phosphosulfate + diphosphate [RHEA:18133]
  adenosine 5'-phosphosulfate + ATP = 3'-phosphoadenylyl sulfate + ADP + H(+) [RHEA:24152]
